Amino acids and related molecules in Legionella drancourtii LLAP12
Subsystem of EMBL GEMs Legionella drancourtii LLAP12, a genome-scale metabolic model of Legionella drancourtii LLAP12. It holds 4 reactions and 2 genes.
The model file names no subsystems; reactions are grouped by the subsystem or pathway that their identifiers have in BiGG, VMH, KEGG or MetaCyc, so a group may be only a fragment of its pathway.

1. Dihydroxy acid dehydratase  2 3 dihydroxy 3 methylpentanoate
   (R)-2,3-Dihydroxy-3-methylpentanoate => H2O + R 2 Oxo 3 methylpentanoate  (cytosol)

2. Isoleucine dehydrogenase, EC 1.4.1.20, 1.4.1.9
   H2O + L-Isoleucine + NAD+ <=> H+ + NADH + Ammonium + R 2 Oxo 3 methylpentanoate  (cytosol)
   Genes: WP_006870658.1

3. Histidinol phosphate transaminase, EC 2.6.1.9
   L-Glutamate + 3-(Imidazol-4-yl)-2-oxopropyl phosphate => 2-Oxoglutarate + H+ + L-Histidinol phosphate  (cytosol)
   Genes: WP_006871516.1

4. Methylmalonate semialdehyde dehydrogenase  acylating
   CoA + NAD+ + S Methylmalonate semialdehyde => CO2 + NADH + Propanoyl-CoA  (cytosol)

Genes: WP_006871516.1, WP_006870658.1